Protein biosynthesis > ribosome biogenesis > small ribosomal subunit (SSU) > SSU proteome > component RPS10
Chenopodium quinoa, MapMan bin assignment (PLAZA 5.0)

Identifier: 17.1.3.1.11
Parent bin: Protein biosynthesis > ribosome biogenesis > small ribosomal subunit (SSU) > SSU proteome

Genes assigned to this bin (4):
AUR62010741, LOC110690681, LOC110731194, AUR62019744
